L-leucine biosynthesis in Arenimonas donghaensis DSM 18148 = HO3-R19

Class: Amino-acid biosynthesis. Proteins placed by automatic annotation (unreviewed entries).

Sub-pathway: L-leucine from 3-methyl-2-oxobutanoate
Step 4 of 4: branched-chain-amino-acid transaminase (EC 2.6.1.42). Genes: ilvE (N788_06955, A0A087MFX5)
  L-isoleucine + 2-oxoglutarate = (S)-3-methyl-2-oxopentanoate + L-glutamate [RHEA:24801]
  L-leucine + 2-oxoglutarate = 4-methyl-2-oxopentanoate + L-glutamate [RHEA:18321]
  L-valine + 2-oxoglutarate = 3-methyl-2-oxobutanoate + L-glutamate [RHEA:24813]
